Protein biosynthesis > ribosome biogenesis > small ribosomal subunit (SSU) > SSU processome > pre-40S ribosomal subunit nuclear assembly > assembly factor (SWA3/RH36)
Chara braunii, MapMan bin assignment (PLAZA 5.0)

Identifier: 17.1.3.2.1.14
Parent bin: Protein biosynthesis > ribosome biogenesis > small ribosomal subunit (SSU) > SSU processome > pre-40S ribosomal subunit nuclear assembly

Genes assigned to this bin (1):
- CBR_g31037
